Sulfur metabolism - Mesoplasma syrphidae
KEGG pathway msyr00920
Organism: Mesoplasma syrphidae (Prokaryotes > Bacteria > Mycoplasmatota > Mesoplasma)
Genes are placed on KEGG's reference pathway by orthology. The organism may not use every step.
Only part of this genome's gene assignments is listed here.
Class: Metabolism > Energy metabolism

[Reactions]
  3'-Phosphoadenylyl sulfate => Adenylyl sulfate. 3'-Phosphoadenylyl sulfate + H2O <=> Adenylyl sulfate + Orthophosphate (R00508, EC 3.1.3.7). Catalysed by bifunctional oligoribonuclease and PAP phosphatase NrnA: CXP39_00450, CXP39_00805.
